Acarbose and validamycin biosynthesis - Bifidobacterium choerinum
KEGG pathway bcho00525
Organism: Bifidobacterium choerinum (Prokaryotes > Bacteria > Actinomycetota > Bifidobacterium)
The steps and any description are KEGG's general ones. This genome's genes are matched to them by orthology.
Class: Metabolism > Biosynthesis of other secondary metabolites

Reactions:
- D-Glucose 1-phosphate => dTDP-glucose. dTTP + D-Glucose 1-phosphate <=> Diphosphate + dTDP-glucose (R02328, EC 2.7.7.24). Catalysed by glucose-1-phosphate thymidylyltransferase: BcFMB_01020.
- dTDP-glucose => dTDP-4-oxo-6-deoxy-D-glucose. dTDP-glucose <=> dTDP-4-oxo-6-deoxy-D-glucose + H2O (R06513, EC 4.2.1.46). Catalysed by dTDP-glucose 4,6-dehydratase: BcFMB_01030.
